A KEGG organism pathway
Organism: Trueperella pecoris (Prokaryotes > Bacteria > Actinomycetota > Trueperella)
Derived from the reference map by orthology, which does not show that the pathway is active here.

[Genes]
  nth (HLG82_00055): endonuclease III [K10773; EC 3.2.2.-, 4.2.99.18]
  HLG82_00535: uracil-DNA glycosylase [K03648; EC 3.2.2.27]
  HLG82_07630: A/G-specific adenine glycosylase [K03575; EC 3.2.2.31]
  mutM (HLG82_03490): bifunctional DNA-formamidopyrimidine glycosylase/DNA-(apurinic or apyrimidinic site) lyase [K10563; EC 3.2.2.23, 4.2.99.18]
  HLG82_08685: endonuclease VIII [K05522; EC 3.2.2.-, 4.2.99.18]
  HLG82_06570: DNA-3-methyladenine glycosylase I [K01246; EC 3.2.2.20]
  HLG82_02800: exodeoxyribonuclease III [K01142; EC 3.1.11.2]
  HLG82_08660: exodeoxyribonuclease III [K01142; EC 3.1.11.2]
  polA (HLG82_04645): DNA polymerase I [K02335; EC 2.7.7.7]
  HLG82_06855: DNA ligase (NAD(+)) LigA [K01972; EC 6.5.1.2]

This pathway is Base excision repair - Trueperella pecoris.
KEGG pathway tpec03410
Class: Genetic Information Processing > Replication and repair
